MapMan bin: Lipid metabolism > glycerolipid biosynthesis > phosphatidylcholine
Species: Spirodela polyrhiza
Database: MapMan bin assignment (PLAZA 5.0)
Identifier: 5.2.5
Parent bin: Lipid metabolism > glycerolipid biosynthesis
Child terms with annotated genes: Lipid metabolism > glycerolipid biosynthesis > phosphatidylcholine > phospho-base N-methyltransferase (1); Lipid metabolism > glycerolipid biosynthesis > phosphatidylcholine > phosphotidyl-base N-methyltransferase (1); Lipid metabolism > glycerolipid biosynthesis > phosphatidylcholine > CTP:phosphorylcholine cytidylyltransferase (2); Lipid metabolism > glycerolipid biosynthesis > phosphatidylcholine > aminoalcohol phosphotransferase (2); Lipid metabolism > glycerolipid biosynthesis > phosphatidylcholine > choline homeostasis (4); Lipid metabolism > glycerolipid biosynthesis > phosphatidylcholine > acyl-CoA:lysophosphatidylcholine acyltransferase (1); Lipid metabolism > glycerolipid biosynthesis > phosphatidylcholine > phosphatidylcholine:diacylglycerol cholinephosphotransferase (PDCT) (1)

Lipid metabolism > glycerolipid biosynthesis > phosphatidylcholine > phospho-base N-methyltransferase (1):
- Spipo8G0069500

Lipid metabolism > glycerolipid biosynthesis > phosphatidylcholine > phosphotidyl-base N-methyltransferase (1):
- Spipo28G0011600

Lipid metabolism > glycerolipid biosynthesis > phosphatidylcholine > CTP:phosphorylcholine cytidylyltransferase (2):
- Spipo13G0054600
- Spipo5G0070600

Lipid metabolism > glycerolipid biosynthesis > phosphatidylcholine > aminoalcohol phosphotransferase (2):
- Spipo16G0036700
- Spipo1G0032500

Lipid metabolism > glycerolipid biosynthesis > phosphatidylcholine > choline homeostasis (4):
Spipo0G0111300, Spipo21G0016000, Spipo21G0030200, Spipo21G0030300

Lipid metabolism > glycerolipid biosynthesis > phosphatidylcholine > acyl-CoA:lysophosphatidylcholine acyltransferase (1):
Spipo17G0017700

Lipid metabolism > glycerolipid biosynthesis > phosphatidylcholine > phosphatidylcholine:diacylglycerol cholinephosphotransferase (PDCT) (1):
- Spipo6G0000100
